Asparagine biosynthesis in Cohnella candidum 18JY8-7

Genome GCF_003713065.1 (Bacilli); 1 of 2 orthologous groups present.

- AsnB, Asparagine synthetase B (glutamine-hydrolyzing) (COG0367; EC 6.3.5.4): EAV92_RS12110 (WP_123041328.1, 618 aa)
  L-aspartate + L-glutamine + ATP + H2O = L-asparagine + L-glutamate + AMP + diphosphate + H(+)
Not found in this genome: AsnA (COG2502)
